Protein biosynthesis > translation initiation > Pre-Initiation Complex (PIC) module > eIF3 mRNA-to-PIC binding complex > component eIF3h
Setaria viridis, MapMan bin assignment (PLAZA 5.0)

Identifier: 17.4.1.3.8
Parent bin: Protein biosynthesis > translation initiation > Pre-Initiation Complex (PIC) module > eIF3 mRNA-to-PIC binding complex

Genes assigned to this bin (1):
- LOC117864473 (eukaryotic translation initiation factor 3 subunit H)
